# C5-Branched dibasic acid metabolism - Afipia carboxidovorans OM4
KEGG pathway oco00660
Organism: Afipia carboxidovorans OM4 (Prokaryotes > Bacteria > Alphaproteobacteria > Afipia)
Derived from the reference map by orthology, which does not show that the pathway is active here.
Class: Metabolism > Carbohydrate metabolism

[Isoleucine biosynthesis, pyruvate => 2-oxobutanoate (module M00535, partly present)]
1) Pyruvate => (R)-2-Methylmalate. Reaction R07399. No gene is listed for this step.
2) (R)-2-Methylmalate <=> 2-Methylmaleate. (R)-2-Methylmalate <=> 2-Methylmaleate + H2O (R03896, EC 4.2.1.35). Catalysed by 3-isopropylmalate/(R)-2-methylmalate dehydratase large subunit: leuC (OCA4_c02450); 3-isopropylmalate/(R)-2-methylmalate dehydratase small subunit: leuD (OCA4_c02430).
3) 2-Methylmaleate <=> D-erythro-3-Methylmalate. 2-Methylmaleate + H2O <=> D-erythro-3-Methylmalate (R03898, EC 4.2.1.35). Catalysed by 3-isopropylmalate/(R)-2-methylmalate dehydratase large subunit: leuC; 3-isopropylmalate/(R)-2-methylmalate dehydratase small subunit: leuD.
4) D-erythro-3-Methylmalate <=> 2-Oxobutanoate. 2-Oxobutanoate + CO2 + NADH + H+ <=> D-erythro-3-Methylmalate + NAD+ (R00994, EC 1.1.1.85). Catalysed by 3-isopropylmalate dehydrogenase: leuB (OCA4_c02380).

[Further reactions]
- Pyruvate => (S)-2-Acetolactate. (S)-2-Acetolactate + CO2 <=> 2 Pyruvate (R00226, EC 2.2.1.6). Catalysed by acetolactate synthase I/II/III large subunit: ilvI (OCA4_c26830); acetolactate synthase I/III small subunit: ilvH (OCA4_c26820).
- Itaconate <=> Itaconyl-CoA. ATP + Itaconate + CoA <=> ADP + Orthophosphate + Itaconyl-CoA (R02404, EC 6.2.1.5). Catalysed by succinyl-CoA synthetase alpha subunit: sucD2 (OCA4_c13360), sucD3 (OCA4_c14960), sucD4 (OCA4_c15060); succinyl-CoA synthetase beta subunit: sucC1 (OCA4_c13350), sucC2 (OCA4_c14950), sucC3 (OCA4_c15070).
